Nitrogen metabolism in Testicularia cyperi

Class: Energy metabolism. Proteins placed by automatic annotation (unreviewed entries).

Member: glutamate synthase (NADH) (EC 1.4.1.14). Genes: BCV70DRAFT_197819 (A0A317Y1X1)
  2 L-glutamate + NAD(+) = L-glutamine + 2-oxoglutarate + NADH + H(+) [RHEA:13753]
